Purine and Pyrimidine Biosynthesis in Shewanella oneidensis MR 1
Subsystem of EMBL GEMs Shewanella oneidensis MR 1, a genome-scale metabolic model of Shewanella oneidensis MR 1. It holds 23 reactions and 26 genes.
The model file names no subsystems; reactions are grouped by the subsystem or pathway that their identifiers have in BiGG, VMH, KEGG or MetaCyc, so a group may be only a fragment of its pathway.

- L-Aspartate + GTP + IMP => N6-(1,2-Dicarboxyethyl)-AMP + GDP + 2 H+ + Phosphate in the cytosol. Adenylosuccinate synthase (EC 6.3.4.4), encoded by NP_716881.1 or NP_719468.1.
- N6-(1,2-Dicarboxyethyl)-AMP <=> AMP + Fumarate in the cytosol. Adenylsuccinate lyase (EC 4.3.2.2), encoded by NP_718219.1.
- (S)-2-[5-Amino-1-(5-phospho-D-ribosyl)imidazole-4-carboxamido]succinate <=> 5-Amino-1-(5-Phospho-D-ribosyl)imidazole-4-carboxamide + Fumarate in the cytosol. Adenylosuccinate lyase (EC 4.3.2.2), encoded by NP_718219.1.
- 10-Formyltetrahydrofolate + 5-Amino-1-(5-Phospho-D-ribosyl)imidazole-4-carboxamide <=> 5-Formamido-1-(5-phospho-D-ribosyl)imidazole-4-carboxamide + 5,6,7,8-Tetrahydrofolate in the cytosol. Phosphoribosylaminoimidazolecarboxamide formyltransferase (EC 2.1.2.3), encoded by NP_716079.1.
- H2O + IMP <=> 5-Formamido-1-(5-phospho-D-ribosyl)imidazole-4-carboxamide in the cytosol. IMP cyclohydrolase (EC 3.5.4.10), encoded by NP_716079.1.
- 10-Formyltetrahydrofolate + N1-(5-Phospho-D-ribosyl)glycinamide <=> N2-Formyl-N1-(5-phospho-D-ribosyl)glycinamide + H+ + 5,6,7,8-Tetrahydrofolate in the cytosol. Phosphoribosylglycinamide formyltransferase (EC 2.1.2.2), encoded by NP_718343.1 or NP_718733.1 or NP_718819.1.
- ATP + N2-Formyl-N1-(5-phospho-D-ribosyl)glycinamide + L-Glutamine + H2O => ADP + 2-(Formamido)-N1-(5-phospho-D-ribosyl)acetamidine + L-Glutamate + H+ + Phosphate in the cytosol. Phosphoribosylformylglycinamidine synthase (EC 6.3.5.3), encoded by NP_718841.1.
- ATP + 2-(Formamido)-N1-(5-phospho-D-ribosyl)acetamidine => ADP + 5-amino-1-(5-phospho-D-ribosyl)imidazole + 2 H+ + Phosphate in the cytosol. Phosphoribosylaminoimidazole synthase (EC 6.3.3.1), encoded by NP_718342.2.
- 5-amino-1-(5-phospho-D-ribosyl)imidazole + ATP + Bicarbonate => 5-phosphoribosyl-5-carboxyaminoimidazole + ADP + H+ + Phosphate in the cytosol. Phosphoribosylaminoimidazole carboxylase (EC 6.3.4.18), encoded by NP_719102.1.
- 5-amino-1-(5-phospho-D-ribosyl)imidazole-4-carboxylate <=> 5-phosphoribosyl-5-carboxyaminoimidazole in the cytosol. Phosphoribosylaminoimidazole carboxylase (mutase rxn) (EC 5.4.99.18), encoded by NP_719101.1.
- L-Aspartate + Carbamoyl phosphate => N-Carbamoyl-L-aspartate + H+ + Phosphate in the cytosol. Aspartate carbamoyltransferase (EC 2.1.3.2), encoded by NP_716921.1.
- (S)-Dihydroorotate + H2O <=> N-Carbamoyl-L-aspartate + H+ in the cytosol. Dihydroorotase (EC 3.5.2.3), encoded by NP_716921.1 or NP_718704.2 or NP_719235.1.
- ATP + L-Glutamine + H2O + UTP => ADP + CTP + L-Glutamate + 2 H+ + Phosphate in the cytosol. CTP synthase (glutamine) (EC 6.3.4.2), encoded by NP_718994.1.
- (S)-Dihydroorotate + Ubiquinone-8 => Orotate + Ubiquinol-8 in the cytosol. Dihydoorotic acid dehydrogenase (quinone8), encoded by NP_718178.1.
- Orotidine 5'-phosphate + Diphosphate <=> Orotate + 5-Phospho-alpha-D-ribose 1-diphosphate in the cytosol. Orotate phosphoribosyltransferase (EC 2.4.2.10), encoded by NP_719782.1.
- L-Glutamine + H2O + 5-Phospho-alpha-D-ribose 1-diphosphate => L-Glutamate + Diphosphate + 5-Phospho-beta-D-ribosylamine in the cytosol. Glutamine phosphoribosyldiphosphate amidotransferase (EC 2.4.2.14), encoded by NP_718629.1.
- ATP + Glycine + 5-Phospho-beta-D-ribosylamine <=> ADP + N1-(5-Phospho-D-ribosyl)glycinamide + H+ + Phosphate in the cytosol. Phosphoribosylglycinamide synthase (EC 6.3.4.13), encoded by NP_716078.1.
- ATP + Formate + N1-(5-Phospho-D-ribosyl)glycinamide => ADP + N2-Formyl-N1-(5-phospho-D-ribosyl)glycinamide + H+ + Phosphate in the cytosol. GAR transformylase-T (EC 2.1.2.-), encoded by NP_718819.1 or NP_719156.2.
- (S)-Dihydroorotate + Menaquinone 8 => Menaquinol 8 + Orotate in the cytosol. Dihydroorotic acid (menaquinone-8), encoded by NP_718178.1.
- H2O + IMP + NAD+ => H+ + NADH + Xanthosine 5'-phosphate in the cytosol. IMP dehydrogenase (EC 1.1.1.205), encoded by NP_717825.1 or NP_718428.1 or NP_718847.1.
- ATP + L-Glutamine + H2O + Xanthosine 5'-phosphate => AMP + L-Glutamate + GMP + 2 H+ + Diphosphate in the cytosol. GMP synthase (EC 6.3.5.2), encoded by NP_718846.1.
- H+ + Orotidine 5'-phosphate => CO2 + UMP in the cytosol. Orotidine-5'-phosphate decarboxylase (EC 4.1.1.23), encoded by NP_717988.1.
- 5-amino-1-(5-phospho-D-ribosyl)imidazole-4-carboxylate + L-Aspartate + ATP => (S)-2-[5-Amino-1-(5-phospho-D-ribosyl)imidazole-4-carboxamido]succinate + ADP + H+ + Phosphate in the cytosol. Phosphoribosylaminoimidazolesuccinocarboxamide synthase (EC 6.3.2.6), encoded by NP_719596.1.